mRNA surveillance pathway - Solea solea (common sole)
KEGG pathway ssoe03015
Organism: Solea solea (common sole) (Eukaryotes > Animals > Fishes > other Teleostei)
Projected from a reference pathway through KEGG orthologs, so not all of it need apply to this organism.
Class: Genetic Information Processing > Translation

Interactions and regulation (reference wiring, genes placed by orthology):
- Key: -> activation, -| inhibition, => induced expression, =| repressed expression, --- binding, -+- dissociation, ..> indirect effect, -/- lost interaction, ... state change.
- ncbp1 --- ncbp2; upf1/131456476 [UPF1]
- nudt21 --- cpsf6/131459253 [CPSF6_7]
- clp1 --- pcf11
- the complex of fip1l1b + cpsf2 + cpsf1 + cpsf4 --- the complex of wdr33 + wdr82 + ppp1cab group (ppp1cab, ppp1cc, ppp1caa, 131443284 [PPP1C], 131445045 [PPP1C], 131457155 [PPP1C]) + ssu72
- nxf1a --- nxt2
- sympk --- the complex of cstf1 + cstf2 + cstf3
- 131460776 [MSI] --- pabpc4 group (pabpc4, 131447030 [PABPC], 131468704 [PABPC], 131471537 [PABPC])
- 131472316 [ETF1] --- the complex of upf1/131456476 [UPF1] + upf2 + upf3a/upf3b
- the complex of upf1/131456476 [UPF1] + upf2 + upf3a/upf3b --- gspt1/gspt1l
- gspt1/gspt1l --- pabpc4 group
- smg1 --- ppp2cab group (ppp2cab, ppp2r1bb, ppp2r3b, ppp2r3a, ppp2r3c, ppp2r5a, ppp2r5cb, ppp2r5eb, ppp2r5b, ppp2r5d, 131463725 [PPP2C], 131473097 [PPP2C], 131444504 [PPP2R5]); smg7
- smg1 -> upf1/131456476 [UPF1] (phosphorylation, binding/association)
- smg7 --- smg5; upf1/131456476 [UPF1]
- smg5 --- upf1/131456476 [UPF1]
- ppp2cab group --- smg5; smg6
- smg6 --- upf1/131456476 [UPF1]
- hbs1l --- pelo

Genes:
- rnmt (131447315): (RefSeq) mRNA cap guanine-N7 methyltransferase isoform X1 [K00565; EC 2.1.1.56]
- 131472316: peptide chain release factor subunit 1 [K03265]
- gspt1 (131448673): peptide chain release factor subunit 3 [K03267]
- gspt1l (131475932): peptide chain release factor subunit 3 [K03267]
- ppp2r1bb (131462805): serine/threonine-protein phosphatase 2A regulatory subunit A [K03456]
- ppp2cab (131458303): (RefSeq) serine/threonine-protein phosphatase 2A catalytic subunit alpha isoform [K04382; EC 3.1.3.16]
- 131463725: serine/threonine-protein phosphatase 2A catalytic subunit beta isoform [K04382; EC 3.1.3.16]
- 131473097: serine/threonine-protein phosphatase 2A catalytic subunit alpha isoform-like [K04382; EC 3.1.3.16]
- sympk (131474633): symplekin [K06100]
- 131443284: serine/threonine-protein phosphatase PP1-beta catalytic subunit-like [K06269; EC 3.1.3.16]
- 131445045: serine/threonine-protein phosphatase PP1-beta catalytic subunit [K06269; EC 3.1.3.16]
- ppp1cab (131448270): (RefSeq) protein phosphatase 1, catalytic subunit, alpha isozyme b [K06269; EC 3.1.3.16]
- 131457155: serine/threonine-protein phosphatase PP1-beta catalytic subunit-like [K06269; EC 3.1.3.16]
- ppp1cc (131464497): (RefSeq) serine/threonine-protein phosphatase PP1-gamma catalytic subunit A [K06269; EC 3.1.3.16]
- ppp1caa (131476125): (RefSeq) protein phosphatase 1, catalytic subunit, alpha isozyme a [K06269; EC 3.1.3.16]
- pelo (131448266): protein pelota [K06965]
- smg1 (131475019): (RefSeq) serine/threonine-protein kinase SMG1 [K08873; EC 2.7.11.1]
- smg6 (131458324): protein SMG6 [K11124; EC 3.1.-.-]
- smg5 (131471451): protein SMG5 [K11125]
- ppp2r3b (131444363): serine/threonine-protein phosphatase 2A regulatory subunit B'' [K11583]
- ppp2r3a (131444459): serine/threonine-protein phosphatase 2A regulatory subunit B'' [K11583]
- ppp2r3c (131444683): serine/threonine-protein phosphatase 2A regulatory subunit B'' [K11583]
- ppp2r5a (131443274): serine/threonine-protein phosphatase 2A regulatory subunit B' [K11584]
- ppp2r5cb (131443828): serine/threonine-protein phosphatase 2A regulatory subunit B' [K11584]
- ppp2r5eb (131444489): serine/threonine-protein phosphatase 2A regulatory subunit B' [K11584]
- 131444504: serine/threonine-protein phosphatase 2A regulatory subunit B' [K11584]
- ppp2r5b (131456813): serine/threonine-protein phosphatase 2A regulatory subunit B' [K11584]
- ppp2r5d (131473625): serine/threonine-protein phosphatase 2A regulatory subunit B' [K11584]
- acin1b (131456109): (RefSeq) apoptotic chromatin condensation inducer 1b isoform X1 [K12875]
- acin1a (131468883): (RefSeq) apoptotic chromatin condensation inducer in the nucleus isoform X1 [K12875]
- rbm8a (131471354): (RefSeq) RNA-binding protein 8A [K12876]
- magoh (131465346): (RefSeq) protein mago nashi homolog [K12877]
- 131467469: THO complex subunit 4-like [K12881]
- alyref (131476101): (RefSeq) THO complex subunit 4 isoform X1 [K12881]
- ncbp1 (131472166): nuclear cap-binding protein subunit 1 [K12882]
- ncbp2 (131465158): (RefSeq) nuclear cap-binding protein subunit 2 isoform X1 [K12883]
- eif4a3 (131467245): (RefSeq) eukaryotic initiation factor 4A-III [K13025; EC 5.6.2.7]
- taf15 (131462230): (RefSeq) TATA-binding protein-associated factor 2N [K13098]
- fus (131475288): (RefSeq) RNA-binding protein FUS [K13098]
- pabpc4 (131445161): (RefSeq) polyadenylate-binding protein 4 isoform X1 [K13126]
- 131447030: polyadenylate-binding protein 1-like [K13126]
- 131468704: embryonic polyadenylate-binding protein-like [K13126]
- 131471537: polyadenylate-binding protein 1A [K13126]
- srrm1 (131444784): (RefSeq) serine\/arginine repetitive matrix protein 1 isoform X1 [K13171]
- rngtt (131443817): (RefSeq) mRNA-capping enzyme [K13917; EC 2.7.7.50, 3.6.1.74]
- nxf1a (131472797): nuclear RNA export factor [K14284]
- nxt2 (131472324): NTF2-related export protein 1/2 [K14285]
- pym1 (131467998): partner of Y14 and mago [K14294]
- casc3 (131475736): protein CASC3 [K14323]
- sap18 (131450561): histone deacetylase complex subunit SAP18 [K14324]
- 131448835: RNA-binding protein with serine-rich domain 1-like [K14325]
- 131456476: regulator of nonsense transcripts 1-like [K14326; EC 5.6.2.5, 5.6.2.3]
- upf1 (131465400): (RefSeq) regulator of nonsense transcripts 1 isoform X1 [K14326; EC 5.6.2.5, 5.6.2.3]
- upf2 (131456199): regulator of nonsense transcripts 2 [K14327]
- upf3a (131446752): regulator of nonsense transcripts 3 [K14328]
- upf3b (131472680): regulator of nonsense transcripts 3 [K14328]
- 131444032: poly(A) polymerase type 3-like [K14376; EC 2.7.7.19]
- papolg (131474110): (RefSeq) poly(A) polymerase gamma [K14376; EC 2.7.7.19]
- pabpn1 (131456131): polyadenylate-binding protein 2 [K14396]
- pabpn1l (131459693): polyadenylate-binding protein 2 [K14396]
- nudt21 (131459805): cleavage and polyadenylation specificity factor subunit 5 [K14397]
- cpsf6 (131456123): cleavage and polyadenylation specificity factor subunit 6/7 [K14398]
- 131459253: cleavage and polyadenylation specificity factor subunit 6/7 [K14398]
- clp1 (131473075): (RefSeq) polyribonucleotide 5'-hydroxyl-kinase Clp1 [K14399; EC 2.7.1.78]
- pcf11 (131458577): pre-mRNA cleavage complex 2 protein Pcf11 [K14400]
- cpsf1 (131447657): cleavage and polyadenylation specificity factor subunit 1 [K14401]
- cpsf2 (131443662): cleavage and polyadenylation specificity factor subunit 2 [K14402]
- cpsf4 (131475175): cleavage and polyadenylation specificity factor subunit 4 [K14404]
- fip1l1b (131467478): pre-mRNA 3'-end-processing factor FIP1 [K14405]
- cstf1 (131461495): cleavage stimulation factor subunit 1 [K14406]
- cstf2 (131472390): cleavage stimulation factor subunit 2 [K14407]
- cstf3 (131459377): cleavage stimulation factor subunit 3 [K14408]
- smg7 (131461932): protein SMG7 [K14409]
- 131460776: RNA-binding protein Musashi homolog 1-like isoform X1 [K14411]
- hbs1l (131443297): elongation factor 1 alpha-like protein [K14416]
- wdr82 (131460618): COMPASS component SWD2 [K14962]
- wdr33 (131465324): polyadenylation factor subunit 2 [K15542]
- ssu72 (131460451): (RefSeq) RNA polymerase II subunit A C-terminal domain phosphatase SSU72 [K15544; EC 3.1.3.16]
- ddx19b (131460990): (RefSeq) ATP-dependent RNA helicase DDX19B [K18655; EC 5.6.2.7]
- ddx19a (131468547): (RefSeq) ATP-dependent RNA helicase DDX19A [K18655; EC 5.6.2.7]
- gle1 (131464252): nucleoporin GLE1 [K18723]
- tardbpb (131461008): TAR DNA-binding protein 43 [K23600]
- tardbpa (131468392): TAR DNA-binding protein 43 [K23600]
